7-cyano-7-deazaguanine biosynthesis in Peptoniphilus indolicus ATCC 29427

Class: Purine metabolism. Proteins placed by automatic annotation (unreviewed entries).

Member: 6-carboxytetrahydropterin synthase (EC 4.1.2.50). Genes: HMPREF9129_1621 (G4D5E1)
  7,8-dihydroneopterin 3'-triphosphate + H2O = 6-carboxy-5,6,7,8-tetrahydropterin + triphosphate + acetaldehyde + 2 H(+) [RHEA:27966]
Member: 7-carboxy-7-deazaguanine synthase (EC 4.3.99.3). Genes: queE (HMPREF9129_1620, G4D5E0)
  6-carboxy-5,6,7,8-tetrahydropterin + H(+) = 7-carboxy-7-carbaguanine + NH4(+) [RHEA:27974]
Member: 7-cyano-7-deazaguanine synthase (EC 6.3.4.20). Genes: exsB (HMPREF9129_1838, G4D608)
  7-carboxy-7-carbaguanine + NH4(+) + 2 ATP = 7-cyano-7-carbaguanine + 2 AMP + 2 diphosphate + 2 H(+) [RHEA:27982]
